Glycine biosynthesis in Geodermatophilus aquaeductus

Class: Amino-acid biosynthesis. Proteins placed by automatic annotation (unreviewed entries).

Sub-pathway: glycine from L-serine
Step 1 of 1: glycine hydroxymethyltransferase (EC 2.1.2.1). Genes: glyA (SAMN06273567_103280, A0A521DK31)
  (6R)-5,10-methylene-5,6,7,8-tetrahydrofolate + glycine + H2O = (6S)-5,6,7,8-tetrahydrofolate + L-serine [RHEA:15481]
